EMBL GEMs Dethiobacter alkaliphilus AHT 1: Arginine and proline metabolism
Organism: Dethiobacter alkaliphilus AHT 1
28 reactions and 26 genes.
The model file names no subsystems; reactions are grouped by the subsystem or pathway that their identifiers have in BiGG, VMH, KEGG or MetaCyc, so a group may be only a fragment of its pathway.

1. Acetylornithine deacetylase (ACODA), EC 3.5.1.16
   N2-Acetyl-L-ornithine + H2O -> Acetate + Ornithine  (cytosol)

2. Ornithine carbamoyltransferase (OCBT), EC 2.1.3.3
   Carbamoyl phosphate + Ornithine <-> L-Citrulline + H+ + Phosphate  (cytosol)
   Genes: WP_008516780.1

3. Argininosuccinate synthase (ARGSS), EC 6.3.4.5
   L-Aspartate + ATP + L-Citrulline -> AMP + N(omega)-(L-Arginino)succinate + H+ + Diphosphate  (cytosol)
   Genes: WP_008516783.1

4. Argininosuccinate lyase (ARGSL), EC 4.3.2.1
   N(omega)-(L-Arginino)succinate <-> L-Arginine + Fumarate  (cytosol)
   Genes: WP_008516784.1

5. Arginine decarboxylase (ARGDC), EC 4.1.1.19
   L-Arginine + H+ -> Agmatine + CO2  (cytosol)
   Genes: WP_008516629.1 or WP_008518082.1

6. Agmatinase (AGMT), EC 3.5.3.11
   Agmatine + H2O -> Putrescine + Urea  (cytosol)
   Genes: WP_008516624.1

7. Putrescine Transaminase (PTRCTA), EC 2.6.1.82
   2-Oxoglutarate + Putrescine -> 4-Aminobutanal + L-Glutamate  (cytosol)
   Genes: WP_008516747.1 or WP_040378321.1

8. N-acetylglutamate synthase (ACGS), EC 2.3.1.1
   Acetyl-CoA + L-Glutamate -> N-Acetyl-L-glutamate + CoA + H+  (cytosol)
   Genes: WP_008516777.1

9. Acetylglutamate kinase (ACGK), EC 2.7.2.8
   N-Acetyl-L-glutamate + ATP -> N-Acetyl-L-glutamyl 5-phosphate + ADP  (cytosol)
   Genes: WP_008516778.1

10. N-acetyl-g-glutamyl-phosphate reductase (AGPR), EC 1.2.1.38
   N-Acetyl-L-glutamate 5-semialdehyde + NADP+ + Phosphate <-> N-Acetyl-L-glutamyl 5-phosphate + H+ + NADPH  (cytosol)
   Genes: WP_008516776.1

11. Acetylornithine transaminase (ACOTA), EC 2.6.1.11
   N2-Acetyl-L-ornithine + 2-Oxoglutarate <-> N-Acetyl-L-glutamate 5-semialdehyde + L-Glutamate  (cytosol)
   Genes: WP_008516779.1

12. Glutamate 5-kinase (GLU5K), EC 2.7.2.11
   ATP + L-Glutamate -> ADP + L-Glutamate 5-phosphate  (cytosol)
   Genes: WP_008517156.1

13. Glutamate-5-semialdehyde dehydrogenase (G5SD), EC 1.2.1.41
   L-Glutamate 5-phosphate + H+ + NADPH -> L-Glutamate 5-semialdehyde + NADP+ + Phosphate  (cytosol)
   Genes: WP_008517154.1

14. L-glutamate 5-semialdehyde dehydratase (spontaneous) (G5SADs)
   L-Glutamate 5-semialdehyde -> 1-Pyrroline-5-carboxylate + H+ + H2O  (cytosol)
   Genes: none (spontaneous)

15. Pyrroline-5-carboxylate reductase (P5CR), EC 1.5.1.2
   1-Pyrroline-5-carboxylate + 2 H+ + NADPH -> NADP+ + L-Proline  (cytosol)
   Genes: WP_050780810.1

16. Pyrroline-5-carboxylate reductase(nadh) (P5CRx), EC 1.5.99.8
   1-Pyrroline-5-carboxylate + 2 H+ + NADH -> NAD+ + L-Proline  (cytosol)
   Genes: WP_050780810.1

17. 2-keto-4-methylthiobutyrate transamination (UNK3), EC 2.6.1.5, 2.6.1.57
   L-Glutamate + 2-keto-4-methylthiobutyrate -> 2-Oxoglutarate + L-Methionine  (cytosol)
   Genes: WP_008516647.1

18. 4-aminobutyrate transaminase (ABTA), EC 2.6.1.19
   4-Aminobutanoate + 2-Oxoglutarate -> L-Glutamate + Succinic semialdehyde  (cytosol)
   Genes: WP_008516779.1 or WP_040378321.1

19. Ornithine transaminase (ORNTA), EC 2.6.1.13
   2-Oxoglutarate + Ornithine -> L-Glutamate + L-Glutamate 5-semialdehyde  (cytosol)
   Genes: WP_008516747.1 or WP_008516779.1

20. Spermidine synthase (SPMS), EC 2.5.1.16
   S-Adenosylmethioninamine + Putrescine -> 5-Methylthioadenosine + H+ + Spermidine  (cytosol)
   Genes: WP_008516626.1

21. 5  methylthioadenosine phosphorylase (MTAP), EC 2.4.2.28
   5-Methylthioadenosine + Phosphate -> Adenine + 5-Methylthio-5-deoxy-D-ribose 1-phosphate  (cytosol)
   Genes: WP_008517189.1

22. 5-methylthioribose-1-phosphate isomerase (MTRI), EC 5.3.1.23
   5-Methylthio-5-deoxy-D-ribose 1-phosphate <-> 5-Methylthio-5-deoxy-D-ribulose 1-phosphate  (cytosol)
   Genes: WP_008517185.1

23. 5-Methylthio-5-deoxy-D-ribulose 1-phosphate dehydratase (MDRPD), EC 4.2.1.109
   5-Methylthio-5-deoxy-D-ribulose 1-phosphate -> H2O + 2,3-diketo-5-methylthio-1-phosphopentane  (cytosol)

24. 2,3-diketo-5-methylthio-1-phosphopentane degradation reaction (DKMPPD)
   H2O + O2 + 2,3-diketo-5-methylthio-1-phosphopentane -> Formate + 2 H+ + Phosphate + 2-keto-4-methylthiobutyrate  (cytosol)

25. 2,3-diketo-5-methylthio-1-phosphopentane degradation reaction (DKMPPD3)
   3 H2O + 2 NAD+ + 2,3-diketo-5-methylthio-1-phosphopentane -> Formate + 4 H+ + 2 NADH + Phosphate + 2-keto-4-methylthiobutyrate  (cytosol)

26. Adenosylmethionine decarboxylase (ADMDC), EC 4.1.1.50
   S-Adenosyl-L-methionine + H+ -> S-Adenosylmethioninamine + CO2  (cytosol)
   Genes: WP_008514761.1

27. Aminopeptidase (pro-gly) (AMPTASEPG)
   H2O + L-Prolinylglycine -> Glycine + L-Proline  (cytosol)
   Genes: WP_008516978.1

28. Carbamoyl-phosphate synthase (glutamine-hydrolysing) (CBPS), EC 6.3.5.5
   2 ATP + L-Glutamine + H2O + Bicarbonate -> 2 ADP + Carbamoyl phosphate + L-Glutamate + 2 H+ + Phosphate  (cytosol)
   Genes: WP_008515806.1 or (WP_008515804.1 and WP_008515806.1) or (WP_008515804.1 and WP_008519261.1) or (WP_008517588.1 and WP_008517590.1)